Proline degradation in Heyndrickxia coagulans DSM 1 ATCC 7050

Genome GCF_000832905.1 (Bacilli); 2 of 2 orthologous groups present.

- AdhE, Succinate-semialdehyde dehydrogenase (COG1012; EC 1.2.1.16): BF29_RS01560 (WP_029141634.1, 494 aa), BF29_RS05390 (WP_029141430.1, 515 aa), BF29_RS06170 (WP_029142653.1, 489 aa), BF29_RS13200 (WP_029142940.1, 472 aa), BF29_RS14920 (WP_029142019.1, 870 aa)
- PutA, Proline dehydrogenase (COG0506; EC 1.5.5.2): BF29_RS05385 (WP_029141429.1, 331 aa)
